Cell Envelope Biosynthesis in Lactobacillus bombicola R 53102
Subsystem of EMBL GEMs Lactobacillus bombicola R 53102, a genome-scale metabolic model of Lactobacillus bombicola R 53102. It holds 35 reactions and 18 genes.
The model file names no subsystems; reactions are grouped by the subsystem or pathway that their identifiers have in BiGG, VMH, KEGG or MetaCyc, so a group may be only a fragment of its pathway.

reaction | equation | compartment | EC | gene rule | PMID
D-alanine-D-alanine ligase (reversible) | 2 D-Alanine + ATP <-> ADP + D-Alanyl-D-alanine + H+ + Phosphate | cytosol | 6.3.2.4 | WP_090093939.1 | -
UDP-N-acetylmuramoyl-L-alanyl-D-glutamyl-meso-2,6-diaminopimeloyl-D-alanyl-D-alanine synthetase | D-Alanyl-D-alanine + ATP + UDP-N-acetylmuramoyl-L-alanyl-D-gamma-glutamyl-meso-2,6-diaminopimelate -> ADP + H+ + Phosphate + UDP-N-acetylmuramoyl-L-alanyl-D-glutamyl-meso-2,6-diaminopimeloyl-D-alanyl-D-alanine | cytosol | 6.3.2.10 | WP_090092384.1 | -
Phospho-N-acetylmuramoyl-pentapeptide-transferase (meso-2,6-diaminopimelate) | Undecaprenyl phosphate + UDP-N-acetylmuramoyl-L-alanyl-D-glutamyl-meso-2,6-diaminopimeloyl-D-alanyl-D-alanine -> Undecaprenyl-diphospho-N-acetylmuramoyl-L-alanyl-D-glutamyl-meso-2,6-diaminopimeloyl-D-alanyl-D-alanine + UMP | cytosol | 2.7.8.13 | WP_090091759.1 | -
UDP-N-acetylglucosamine-N-acetylmuramyl-(pentapeptide)pyrophosphoryl-undecaprenol N-acetylglucosamine transferase | UDP-N-acetyl-D-glucosamine + Undecaprenyl-diphospho-N-acetylmuramoyl-L-alanyl-D-glutamyl-meso-2,6-diaminopimeloyl-D-alanyl-D-alanine -> H+ + Undecaprenyl-diphospho-N-acetylmuramoyl-(N-acetylglucosamine)-L-ala-D-glu-meso-2,6-diaminopimeloyl-D-ala-D-ala + UDP | cytosol | 2.4.1.227 | WP_090091764.1 | -
Ethanolamine ammonia-lyase | Ethanolamine -> Acetaldehyde + Ammonium | cytosol | 4.3.1.7 | - | -
Fatty-acid-CoA ligase (tetradecenoate transport via vectoral Co-A coupling) | ATP [cytosol] + CoA [cytosol] + H+ [periplasm] + Tetradecenoate (n-C14:1) [periplasm] -> AMP [cytosol] + H+ [cytosol] + Diphosphate [cytosol] + Tetradecenoyl-CoA (n-C14:1CoA) [cytosol] | several | - | - | -
Fatty-acid-CoA thioesterase (tetradecenoate) | H2O + Tetradecenoyl-CoA (n-C14:1CoA) -> CoA + H+ + Tetradecenoate (n-C14:1) | cytosol | - | - | -
Fatty-acid-CoA ligase (hexadecenoate transport via vectoral Co-A coupling) | ATP [cytosol] + CoA [cytosol] + H+ [periplasm] + Hexadecenoate (n-C16:1) [periplasm] -> AMP [cytosol] + H+ [cytosol] + Hexadecenoyl-CoA (n-C16:1CoA) [cytosol] + Diphosphate [cytosol] | several | - | - | -
Fatty-acid-CoA thioesterase (hexadecenoate) | H2O + Hexadecenoyl-CoA (n-C16:1CoA) -> CoA + H+ + Hexadecenoate (n-C16:1) | cytosol | - | - | -
Glucosamine-1-phosphate N-acetyltransferase | Acetyl-CoA + D-Glucosamine 1-phosphate -> N-Acetyl-D-glucosamine 1-phosphate + CoA + H+ | cytosol | 2.3.1.157 | WP_090092440.1 | -
UDP-N-acetylglucosamine diphosphorylase | N-Acetyl-D-glucosamine 1-phosphate + H+ + UTP -> Diphosphate + UDP-N-acetyl-D-glucosamine | cytosol | 2.7.7.23 | WP_090092440.1 | -
UDP-N-acetylglucosamine 1-carboxyvinyltransferase | Phosphoenolpyruvate + UDP-N-acetyl-D-glucosamine -> Phosphate + UDP-N-acetyl-3-O-(1-carboxyvinyl)-D-glucosamine | cytosol | 2.5.1.7 | WP_090092422.1 | -
UDP-N-acetylenolpyruvoylglucosamine reductase | H+ + NADPH + UDP-N-acetyl-3-O-(1-carboxyvinyl)-D-glucosamine -> NADP+ + UDP-N-acetylmuramate | cytosol | 1.3.1.98 | WP_090093126.1 | -
UDP-N-acetylmuramoyl-L-alanine synthetase | L-Alanine + ATP + UDP-N-acetylmuramate -> ADP + H+ + Phosphate + UDP-N-acetylmuramoyl-L-alanine | cytosol | 6.3.2.8 | WP_090092900.1 | -
UDP-N-acetylmuramoyl-L-alanyl-D-glutamate synthetase | ATP + D-Glutamate + UDP-N-acetylmuramoyl-L-alanine -> ADP + H+ + Phosphate + UDP-N-acetylmuramoyl-L-alanyl-D-glutamate | cytosol | 6.3.2.9 | WP_090091761.1 | -
UDP-N-acetylmuramoyl-L-alanyl-D-glutamyl-meso-2,6-diaminopimelate synthetase | Meso-2,6-Diaminoheptanedioate + ATP + UDP-N-acetylmuramoyl-L-alanyl-D-glutamate -> ADP + H+ + Phosphate + UDP-N-acetylmuramoyl-L-alanyl-D-gamma-glutamyl-meso-2,6-diaminopimelate | cytosol | 6.3.2.13 | WP_090093206.1 or WP_090093713.1 | -
Alpha-D-glucose cytidylyltransferase | CTP + D-Glucose 1-phosphate + H+ <-> Diphosphate + CDP-glucose | cytosol | 2.7.7.33 | - | -
CDP glucose 4 6 dehydratase | CDP-glucose -> H2O + CDP-4-dehydro-6-deoxy-D-glucose | cytosol | 4.2.1.45 | - | -
CDP 4 dehydro 6 deoxyglucose reductase | H+ + NADH + CDP-4-dehydro-6-deoxy-D-glucose -> H2O + NAD+ + CDP-4-dehydro-3-6-dideoxy-D-glucose | cytosol | - | - | -
CDP abequose synthase | H+ + NADH + CDP-4-dehydro-3-6-dideoxy-D-glucose -> NAD+ + CDP-abequose | cytosol | - | - | -
Glucose-1-phosphate thymidylyltransferase | DTTP + D-Glucose 1-phosphate + H+ -> DTDPglucose + Diphosphate | cytosol | 2.7.7.24 | - | -
DTDPglucose 4,6-dehydratase | DTDPglucose -> DTDP-4-dehydro-6-deoxy-D-glucose + H2O | cytosol | 4.2.1.46 | - | -
DTDP-4-dehydrorhamnose 3,5-epimerase | DTDP-4-dehydro-6-deoxy-D-glucose -> DTDP-4-dehydro-6-deoxy-L-mannose | cytosol | 5.1.3.13 | - | -
DTDP-4-dehydrorhamnose reductase | DTDP-4-dehydro-6-deoxy-L-mannose + H+ + NADPH -> DTDP-L-rhamnose + NADP+ | cytosol | 1.1.1.133 | - | -
UTP-glucose-1-phosphate uridylyltransferase (irreversible) | D-Glucose 1-phosphate + H+ + UTP -> Diphosphate + UDPglucose | cytosol | 2.7.7.9 | WP_090092977.1 | -
Glutamine-fructose-6-phosphate transaminase | D-Fructose 6-phosphate + L-Glutamine -> D-Glucosamine 6-phosphate + L-Glutamate | cytosol | 2.6.1.16 | WP_090093132.1 or WP_090093416.1 or WP_090093586.1 | -
Phosphoglucosamine mutase | D-Glucosamine 1-phosphate <-> D-Glucosamine 6-phosphate | cytosol | 5.4.2.10 | WP_090093131.1 | -
Glutamate racemase | D-Glutamate <-> L-Glutamate | cytosol | 5.1.1.3 | WP_090093621.1 | -
Murein polymerizing transglycosylase | 2 Undecaprenyl-diphospho-N-acetylmuramoyl-(N-acetylglucosamine)-L-ala-D-glu-meso-2,6-diaminopimeloyl-D-ala-D-ala -> 2 H+ + Two linked disacharide pentapeptide murein units (uncrosslinked, middle of chain) + 2 Undecaprenyl diphosphate | extracellular space | - | WP_090092920.1 | -
Murein crosslinking transpeptidase 1A:(A2pm->D-ala) (periplasm) | Two linked disacharide pentapeptide murein units (uncrosslinked, middle of chain) -> D-Alanine + Two disacharide linked murein units, pentapeptide crosslinked tetrapeptide (A2pm->D-ala) (middle of chain) | extracellular space | - | WP_090092920.1 | -
Murein crosslinking transpeptidase 1B:(A2pm->A2pm) (periplasm) | Two linked disacharide pentapeptide murein units (uncrosslinked, middle of chain) -> D-Alanyl-D-alanine + Two disacharide linked murein units, pentapeptide corsslinked tripeptide (A2pm->A2pm) (middle of chain) | extracellular space | - | WP_090092920.1 | -
Murein polymerizing transglycosylase 2 (three linked units) | Two linked disacharide pentapeptide murein units (uncrosslinked, middle of chain) + Undecaprenyl-diphospho-N-acetylmuramoyl-(N-acetylglucosamine)-L-ala-D-glu-meso-2,6-diaminopimeloyl-D-ala-D-ala -> H+ + Three linked disacharide pentapeptide murein units (uncrosslinked, middle of chain) + Undecaprenyl diphosphate | extracellular space | - | WP_090092920.1 | -
Murein crosslinking transpeptidase 1A:(A2pm->D-ala) (periplasm) | Three linked disacharide pentapeptide murein units (uncrosslinked, middle of chain) -> 2 D-Alanine + Three disacharide linked murein units (pentapeptide crosslinked tetrapeptide (A2pm->D-ala) tetrapeptide corsslinked tetrapeptide (A2pm->D-ala)) (middle of chain) | extracellular space | - | WP_090092920.1 | -
O-antigen Acetyl-Transferase | Acetyl-CoA + Undecaprenyl diphosphate galactose-rhamnose-mannose-abequose -> CoA + Undecaprenyl diphosphate galactose-rhamnose-mannose-abequose-acetyl | cytosol | - | - | -
Undecaprenyl-diphosphatase | H2O + Undecaprenyl diphosphate -> H+ + Phosphate + Undecaprenyl phosphate | cytosol | - | - | -

Genes: WP_090093939.1, WP_090092440.1, WP_090092977.1, WP_090093132.1, WP_090093416.1, WP_090093586.1, WP_090093621.1, WP_090092920.1, WP_090091759.1, WP_090093131.1, WP_090093206.1, WP_090093713.1, WP_090092422.1, WP_090091764.1, WP_090091761.1, WP_090092900.1, WP_090093126.1, WP_090092384.1